Phytoene biosynthesis in Streptomyces cyaneochromogenes

Class: Carotenoid biosynthesis. Proteins placed by automatic annotation (unreviewed entries).

Other members. Genes: hpnD (EJ357_40550, A0A3S9MIE0)
